Aliivibrio_finisterrensis_MAG_02__testmultiplegenomes_RAST_fbamodel_SEED_model (TheMEMOLab/SalmonMicrobialGenomeAtlas_SMGA): biotin biosynthesis I
Organism: Aliivibrio finisterrensis
8 reactions and 12 genes.
The model file names no subsystems; reactions are grouped by the subsystem or pathway that their identifiers have in BiGG, VMH, KEGG or MetaCyc, so a group may be only a fragment of its pathway.

reaction | equation | compartment | EC | gene rule | PMID
rxn47768_c0: 3 oxo glutaryl acp methyl ester synthase | Malonyl-acyl-carrierprotein- + Malonyl-acp-methyl-ester <-> CO2 + ACP + 3-Ketoglutaryl-ACP-methyl-ester | cytosol_0 | - | Aliivibrio_finisterrensis_MAG_02__testmultiplegenomes.RAST.CDS.2904 or Aliivibrio_finisterrensis_MAG_02__testmultiplegenomes.RAST.CDS.3117 or (Aliivibrio_finisterrensis_MAG_02__testmultiplegenomes.RAST.CDS.2912 or Aliivibrio_finisterrensis_MAG_02__testmultiplegenomes.RAST.CDS.3453) or Aliivibrio_finisterrensis_MAG_02__testmultiplegenomes.RAST.CDS.4407 or Aliivibrio_finisterrensis_MAG_02__testmultiplegenomes.RAST.CDS.3357 | -
rxn21857_c0: 3-oxo-glutaryl-[acp] methyl ester reductase | NADPH + H+ + 3-Ketoglutaryl-ACP-methyl-ester <-> NADP + 3-Hydroxyglutaryl-ACP-methyl-ester | cytosol_0 | 1.1.1.100 | (Aliivibrio_finisterrensis_MAG_02__testmultiplegenomes.RAST.CDS.4409 or Aliivibrio_finisterrensis_MAG_02__testmultiplegenomes.RAST.CDS.3116) or Aliivibrio_finisterrensis_MAG_02__testmultiplegenomes.RAST.CDS.3455 | -
rxn21858_c0: RXN-11477 | 3-Hydroxyglutaryl-ACP-methyl-ester -> H2O + Enoylglutaryl-ACP-methyl-esters | cytosol_0 | 4.2.1.59 | Aliivibrio_finisterrensis_MAG_02__testmultiplegenomes.RAST.CDS.3319 | -
rxn21859_c0: RXN-11478 | NADPH + H+ + Enoylglutaryl-ACP-methyl-esters <-> NADP + Glutaryl-ACP-methyl-esters | cytosol_0 | 1.3.1.10 | Aliivibrio_finisterrensis_MAG_02__testmultiplegenomes.RAST.CDS.2874 | -
rxn21860_c0: RXN-11479 | Malonyl-acyl-carrierprotein- + Glutaryl-ACP-methyl-esters -> CO2 + ACP + 3-Ketopimeloyl-ACP-methyl-esters | cytosol_0 | 2.3.1.41 | Aliivibrio_finisterrensis_MAG_02__testmultiplegenomes.RAST.CDS.2904 or Aliivibrio_finisterrensis_MAG_02__testmultiplegenomes.RAST.CDS.4407 or Aliivibrio_finisterrensis_MAG_02__testmultiplegenomes.RAST.CDS.3357 or Aliivibrio_finisterrensis_MAG_02__testmultiplegenomes.RAST.CDS.3117 | -
rxn21861_c0: 3-oxo-pimeloyl-[acp] methyl ester reductase | NADPH + H+ + 3-Ketopimeloyl-ACP-methyl-esters <-> NADP + 3-hydroxypimeloyl-ACP-methyl-esters | cytosol_0 | 1.1.1.100 | (Aliivibrio_finisterrensis_MAG_02__testmultiplegenomes.RAST.CDS.3116 or Aliivibrio_finisterrensis_MAG_02__testmultiplegenomes.RAST.CDS.4409) or Aliivibrio_finisterrensis_MAG_02__testmultiplegenomes.RAST.CDS.3455 | -
rxn21862_c0: RXN-11481 | 3-hydroxypimeloyl-ACP-methyl-esters -> H2O + Enoylpimeloyl-ACP-methyl-esters | cytosol_0 | 4.2.1.59 | Aliivibrio_finisterrensis_MAG_02__testmultiplegenomes.RAST.CDS.3319 | -
rxn17731_c0: biotin synthase | 2 S-Adenosyl-L-methionine + L-Cysteine + Dethiobiotin -> L-Alanine + 2 L-Methionine + BIOT + 2 5'-Deoxyadenosine | cytosol_0 | 2.8.1.6 | Aliivibrio_finisterrensis_MAG_02__testmultiplegenomes.RAST.CDS.5504 | -

Genes: Aliivibrio_finisterrensis_MAG_02__testmultiplegenomes.RAST.CDS.4409, Aliivibrio_finisterrensis_MAG_02__testmultiplegenomes.RAST.CDS.3116, Aliivibrio_finisterrensis_MAG_02__testmultiplegenomes.RAST.CDS.3455, Aliivibrio_finisterrensis_MAG_02__testmultiplegenomes.RAST.CDS.3319, Aliivibrio_finisterrensis_MAG_02__testmultiplegenomes.RAST.CDS.2874, Aliivibrio_finisterrensis_MAG_02__testmultiplegenomes.RAST.CDS.2904, Aliivibrio_finisterrensis_MAG_02__testmultiplegenomes.RAST.CDS.3117, Aliivibrio_finisterrensis_MAG_02__testmultiplegenomes.RAST.CDS.2912, Aliivibrio_finisterrensis_MAG_02__testmultiplegenomes.RAST.CDS.3453, Aliivibrio_finisterrensis_MAG_02__testmultiplegenomes.RAST.CDS.4407, Aliivibrio_finisterrensis_MAG_02__testmultiplegenomes.RAST.CDS.3357, Aliivibrio_finisterrensis_MAG_02__testmultiplegenomes.RAST.CDS.5504